# Bostr.12302s0042 targets

Organism: Boechera stricta
Source: PlantRegMap
Method: promoter motif matches that lie in conserved elements or pass the FunTFBS conservation filter

Targets with a functional binding site (FunTFBS) (22):
Bostr.0124s0170, Bostr.0556s0006, Bostr.0556s0010, Bostr.0568s0375, Bostr.10273s0349, Bostr.1040s0074, Bostr.10689s0093, Bostr.19424s1148, Bostr.20129s0012, Bostr.22157s0175, Bostr.25219s0223, Bostr.25219s0224, Bostr.25219s0396, Bostr.25463s0419, Bostr.25993s0017, Bostr.28243s0026, Bostr.3148s0026, Bostr.3359s0119, Bostr.6758s0039, Bostr.7867s0060, Bostr.7867s0258, Bostr.7867s0399

Targets with a motif in a conserved element (102):
Bostr.0124s0107 Bostr.0556s0500 Bostr.0556s0762 Bostr.0568s0022 Bostr.0568s0035 Bostr.0568s0069 Bostr.0568s0256 Bostr.0568s0371 Bostr.10273s0045 Bostr.10273s0098 Bostr.10273s0157 Bostr.10273s0173 Bostr.10273s0333 Bostr.1040s0075 Bostr.10689s0003 Bostr.10689s0004 Bostr.11793s0132 Bostr.12659s0379 Bostr.13129s0361 Bostr.13158s0225 Bostr.13158s0226 Bostr.13208s0007 Bostr.13671s0312 Bostr.1460s0004 Bostr.1460s0005
Bostr.1460s0029 Bostr.1460s0083 Bostr.1460s0154 Bostr.1460s0161 Bostr.15697s0461 Bostr.16335s0042 Bostr.16335s0045 Bostr.18351s0076 Bostr.18473s0293 Bostr.18473s0294 Bostr.19424s0027 Bostr.19424s0028 Bostr.19424s1111 Bostr.19424s1112 Bostr.20055s0063 Bostr.20129s0343 Bostr.20129s0362 Bostr.20129s0463 Bostr.20903s0104 Bostr.21554s0012 Bostr.22252s0067 Bostr.23794s0455 Bostr.2392s0012 Bostr.24340s0004 Bostr.2444s0002
Bostr.25219s0003 Bostr.25219s0168 Bostr.25219s0169 Bostr.25219s0559 Bostr.25463s0399 Bostr.25542s0026 Bostr.25542s0091 Bostr.2570s0078 Bostr.25993s0037 Bostr.26675s0057 Bostr.26675s0397 Bostr.26959s0032 Bostr.27991s0217 Bostr.27991s0218 Bostr.2902s0082 Bostr.2902s0304 Bostr.29514s0044 Bostr.29827s0293 Bostr.2983s0120 Bostr.2983s0131 Bostr.30057s0024 Bostr.3288s0078 Bostr.3288s0189 Bostr.3288s0190 Bostr.3288s0201
Bostr.3359s0039 Bostr.3359s0113 Bostr.3640s0066 Bostr.3640s0118 Bostr.3640s0146 Bostr.5325s0026 Bostr.6864s0023 Bostr.6864s0168 Bostr.7128s0255 Bostr.7128s0472 Bostr.7128s0528 Bostr.7128s0651 Bostr.7128s0688 Bostr.7867s0018 Bostr.7867s0019 Bostr.7867s0175 Bostr.7867s0318 Bostr.7867s0879 Bostr.7867s0916 Bostr.7867s1009 Bostr.7867s1274 Bostr.7867s1280 Bostr.7867s1281 Bostr.7867s1384 Bostr.7867s1562
Bostr.7903s0087 Bostr.9345s0014
